Agmatine biosynthesis in Thermus arciformis

Class: Amine and polyamine biosynthesis. Proteins placed by automatic annotation (unreviewed entries).

Sub-pathway: agmatine from L-arginine
Step 1 of 1: arginine decarboxylase (EC 4.1.1.19). Genes: speA (SAMN04488243_1103, A0A1G7FNQ6)
  L-arginine + H(+) = agmatine + CO2 [RHEA:17641]
